# Protein homeostasis > ubiquitin-proteasome system > ubiquitin-fold protein conjugation > ubiquitin conjugation (ubiquitylation) > ubiquitin-ligase E3 activities > RING-domain E3 ligase activities > RING-H2-class ligase activities > ubiquitin protein ligase (BRIZ)

Organism: Chenopodium quinoa
Source: MapMan bin assignment (PLAZA 5.0)

Genes assigned to this bin (3):
- AUR62022098
- LOC110704949 (BRCA1-associated protein)
- LOC110715544 (BRCA1-associated protein-like)

Identifier: 19.2.2.1.4.3.3.4
Parent bin: Protein homeostasis > ubiquitin-proteasome system > ubiquitin-fold protein conjugation > ubiquitin conjugation (ubiquitylation) > ubiquitin-ligase E3 activities > RING-domain E3 ligase activities > RING-H2-class ligase activities
